AGORA2 Lactobacillus gasseri ERR2221164: Lysine metabolism
Organism: Lactobacillus gasseri ERR2221164
5 reactions and 1 gene.
Reactions are grouped by the subsystem they have in other AGORA2 strains.

1. Acetyl-L,L-diaminopimelate aminotransferase, EC 2.6.1.-
   2-Oxoglutarate + N6-Acetyl-LL-2,6-diaminoheptanedioate <-> N Acetyl L 2 amino 6 oxopimelate + L-glutamate  (cytoplasm)
   Genes: ERR2221164.contigs.RAST.CDS.1609
   MetaNetX MNXR36038

2. dihydrodipicolinate synthase, EC 4.3.3.7
   L-Aspartate 4-semialdehyde + Pyruvate -> 2,3-Dihydrodipicolinate + 2 Water + proton  (cytoplasm)
   MetaNetX MNXR1557

3. dihydrodipicolinate reductase (NADPH), EC 1.3.1.26
   2,3-Dihydrodipicolinate + proton + Nicotinamide adenine dinucleotide phosphate - reduced -> Nicotinamide adenine dinucleotide phosphate + 2,3,4,5-Tetrahydrodipicolinate  (cytoplasm)
   MetaNetX MNXR1556

4. 2,3,4,5-Tetrahydrodipicolinate conversion to L-2-Amino-6-oxopimelate (spontaneous)
   Water + proton + 2,3,4,5-Tetrahydrodipicolinate -> L-2-Amino-6-oxopimelate  (cytoplasm)

5. L-2-Amino-6-oxopimelate conversion to 2,3,4,5-Tetrahydrodipicolinate (spontaneous)
   L-2-Amino-6-oxopimelate -> Water + proton + 2,3,4,5-Tetrahydrodipicolinate  (cytoplasm)
   MetaNetX MNXR15641